MapMan bin: Protein homeostasis > ubiquitin-proteasome system > ubiquitin-fold protein conjugation > Cullin-based ubiquitylation complexes > CUL4-DDB1 E3 ubiquitin ligase complexes > substrate adaptor activities > substrate adaptor (ASG2)
Species: Actinidia chinensis
Database: MapMan bin assignment (PLAZA 5.0)
Identifier: 19.2.2.8.3.4.3
Parent bin: Protein homeostasis > ubiquitin-proteasome system > ubiquitin-fold protein conjugation > Cullin-based ubiquitylation complexes > CUL4-DDB1 E3 ubiquitin ligase complexes > substrate adaptor activities

Genes assigned to this bin (3):
- Actinidia10366
- Actinidia25390
- Actinidia30809
